A KEGG organism pathway
Organism: Streptomyces angustmyceticus (Prokaryotes > Bacteria > Actinomycetota > Streptomyces)
Derived from the reference map by orthology, which does not show that the pathway is active here.

## Reactions
  Pretetramid => 6-Methylpretetramide. S-Adenosyl-L-methionine + Pretetramid <=> S-Adenosyl-L-homocysteine + 6-Methylpretetramide (R09189, EC 2.1.1.-). Catalysed by C-methyltransferase: K7396_31575.
  Octaketide bicyclic intermediate => (S)-Chiral alcohol. Octaketide bicyclic intermediate + NADPH + H+ <=> (S)-Chiral alcohol + NADP+ (R09306, EC 1.1.1.-). Catalysed by ketoreductase RED1: K7396_05740.
  (S)-Chiral alcohol <=> (S)-Hemiketal (R09307). Catalysed by ketoreductase RED1: K7396_05740.
  (S)-Hemiketal => (S)-DNPA. (S)-Hemiketal <=> (S)-DNPA + H2O (R09308, EC 4.2.1.-). Catalysed by ketoreductase RED1: K7396_05740.
  FMN => Reduced FMN. Reduced FMN + NAD+ <=> FMN + NADH + H+ (R05705, EC 1.5.1.-). Catalysed by flavin reductase ActVB: K7396_07525.
  7,9,12-Octaketide intermediate 3 => Octaketide bicyclic intermediate. 7,9,12-Octaketide intermediate 3 <=> Octaketide bicyclic intermediate + H2O (R09305, EC 4.-.-.-). Catalysed by cyclase: K7396_28455, K7396_04605.

This pathway is Biosynthesis of type II polyketide products - Streptomyces angustmyceticus.
KEGG pathway sanu01057
Class: Metabolism > Metabolism of terpenoids and polyketides
